MapMan bin: Chromatin organisation > DNA methylation > RNA-independent DNA methylation > ASI1-AIPP1-EDM2 chromatin silencing regulator complex > component EDM2
Species: Utricularia gibba
Database: MapMan bin assignment (PLAZA 5.0)
Identifier: 12.5.2.5.3
Parent bin: Chromatin organisation > DNA methylation > RNA-independent DNA methylation > ASI1-AIPP1-EDM2 chromatin silencing regulator complex

Genes assigned to this bin (1):
- unitig_85.g27335
